DNA replication - Hungateiclostridiaceae bacterium KB18
KEGG pathway ruk03030
Organism: Hungateiclostridiaceae bacterium KB18 (Prokaryotes > Bacteria > Clostridia > unclassified Oscillospiraceae)
The steps and any description are KEGG's general ones. This genome's genes are matched to them by orthology.
Class: Genetic Information Processing > Replication and repair

A complex network of interacting proteins and enzymes is required for DNA replication. Generally, DNA replication follows a multistep enzymatic pathway. At the DNA replication fork, a DNA helicase (DnaB or MCM complex) precedes the DNA synthetic machinery and unwinds the duplex parental DNA in cooperation with the SSB or RPA. On the leading strand, replication occurs continuously in a 5 to 3 direction, whereas on the lagging strand, DNA replication occurs discontinuously by synthesis and joining of short Okazaki fragments. In prokaryotes, the leading strand replication apparatus consists of a DNA polymerase (pol III core), a sliding clamp (beta), and a clamp loader (gamma delta complex). The DNA primase (DnaG) is needed to form RNA primers. Normally, during replication of the lagging-strand DNA template, an RNA primer is removed either by an RNase H or by the 5 to 3 exonuclease activity of DNA pol I, and the DNA ligase joins the Okazaki fragments. In eukaryotes, three DNA polymerases (alpha, delta, and epsilon) have been identified. DNA primase forms a permanent complex with DNA polymerase alpha. PCNA and RFC function as a clamp and a clamp loader. FEN 1 and RNase H1 remove the RNA from the Okazaki fragments and DNA ligase I joins the DNA.

Genes:
* A4V00_18895: DNA polymerase III subunit alpha [K02337; EC 2.7.7.7]
* A4V00_16690: PolC-type DNA polymerase III [K03763; EC 2.7.7.7]
* A4V00_14740: DNA polymerase III subunit gamma/tau [K02343; EC 2.7.7.7]
* A4V00_11035: ATP-binding protein [K02341; EC 2.7.7.7]
* A4V00_10200: DNA polymerase III subunit delta [K02340; EC 2.7.7.7]
* A4V00_08915: DNA polymerase III subunit beta [K02338; EC 2.7.7.7]
* A4V00_10715: replicative DNA helicase [K02314; EC 5.6.2.3]
* A4V00_07225: DNA primase [K02316; EC 2.7.7.101]
* A4V00_02755: hypothetical protein [K03111]
* A4V00_03335: single-stranded DNA-binding protein [K03111]
* A4V00_06590: single-stranded DNA-binding protein [K03111]
* A4V00_11620: hypothetical protein [K03111]
* A4V00_17705: hypothetical protein [K03111]
* A4V00_00040: ribonuclease HII [K03470; EC 3.1.26.4]
* A4V00_13420: DNA polymerase I [K02335; EC 2.7.7.7]
* A4V00_02810: DNA ligase (NAD(+)) LigA [K01972; EC 6.5.1.2]
* A4V00_16770: DNA ligase (NAD(+)) LigA [K01972; EC 6.5.1.2]
